Organism: Aegotheles bennettii. Proteins placed by automatic annotation (unreviewed entries).

Other members. Genes: Dlst (AEGBEN_R12758, A0A7K6U2X6)

Pathway: L-lysine degradation via saccharopine pathway (amino-acid degradation) in Aegotheles bennettii.
